# Fatty acid degradation - Salinivibrio costicola
KEGG pathway scot00071
Organism: Salinivibrio costicola (Prokaryotes > Bacteria > other Gammaproteobacteria > Salinivibrio)
Projected from a reference pathway through KEGG orthologs, so not all of it need apply to this organism.
Class: Metabolism > Lipid metabolism

## beta-Oxidation (module M00087, complete in this genome)
1. Palmitoyl-CoA => trans-Hexadec-2-enoyl-CoA. Palmitoyl-CoA + FAD <=> trans-Hexadec-2-enoyl-CoA + FADH2 (R01279, EC 1.3.99.-). Catalysed by acyl-CoA dehydrogenase: HBA18_03655, HBA18_05425.
2. trans-Hexadec-2-enoyl-CoA <=> (S)-3-Hydroxyhexadecanoyl-CoA. (S)-3-Hydroxyhexadecanoyl-CoA <=> trans-Hexadec-2-enoyl-CoA + H2O (R04738, EC 4.2.1.17). Catalysed by 3-hydroxyacyl-CoA dehydrogenase / enoyl-CoA hydratase / 3-hydroxybutyryl-CoA epimerase: fadJ (HBA18_10060); 3-hydroxyacyl-CoA dehydrogenase / enoyl-CoA hydratase / 3-hydroxybutyryl-CoA epimerase / enoyl-CoA isomerase: fadB (HBA18_00080).
3. (S)-3-Hydroxyhexadecanoyl-CoA <=> 3-Oxopalmitoyl-CoA. (S)-3-Hydroxyhexadecanoyl-CoA + NAD+ <=> 3-Oxopalmitoyl-CoA + NADH + H+ (R04737, EC 1.1.1.35). Catalysed by 3-hydroxyacyl-CoA dehydrogenase / enoyl-CoA hydratase / 3-hydroxybutyryl-CoA epimerase: fadJ; 3-hydroxyacyl-CoA dehydrogenase / enoyl-CoA hydratase / 3-hydroxybutyryl-CoA epimerase / enoyl-CoA isomerase: fadB.
4. 3-Oxopalmitoyl-CoA <=> Tetradecanoyl-CoA + Acetyl-CoA. Tetradecanoyl-CoA + Acetyl-CoA <=> CoA + 3-Oxopalmitoyl-CoA (R03991, EC 2.3.1.16). Catalysed by acetyl-CoA acyltransferase: fadI (HBA18_10065), fadA (HBA18_00075).
5. Tetradecanoyl-CoA => trans-Tetradec-2-enoyl-CoA. Tetradecanoyl-CoA + FAD <=> trans-Tetradec-2-enoyl-CoA + FADH2 (R03990, EC 1.3.99.-). Catalysed by acyl-CoA dehydrogenase: HBA18_03655, HBA18_05425.
6. trans-Tetradec-2-enoyl-CoA <=> (S)-3-Hydroxytetradecanoyl-CoA. (S)-3-Hydroxytetradecanoyl-CoA <=> trans-Tetradec-2-enoyl-CoA + H2O (R04740, EC 4.2.1.17). Catalysed by 3-hydroxyacyl-CoA dehydrogenase / enoyl-CoA hydratase / 3-hydroxybutyryl-CoA epimerase: fadJ; 3-hydroxyacyl-CoA dehydrogenase / enoyl-CoA hydratase / 3-hydroxybutyryl-CoA epimerase / enoyl-CoA isomerase: fadB.
7. (S)-3-Hydroxytetradecanoyl-CoA <=> 3-Oxotetradecanoyl-CoA. (S)-3-Hydroxytetradecanoyl-CoA + NAD+ <=> 3-Oxotetradecanoyl-CoA + NADH (R04739, EC 1.1.1.35). Catalysed by 3-hydroxyacyl-CoA dehydrogenase / enoyl-CoA hydratase / 3-hydroxybutyryl-CoA epimerase: fadJ; 3-hydroxyacyl-CoA dehydrogenase / enoyl-CoA hydratase / 3-hydroxybutyryl-CoA epimerase / enoyl-CoA isomerase: fadB.
8. 3-Oxotetradecanoyl-CoA <=> Lauroyl-CoA + Acetyl-CoA. Lauroyl-CoA + Acetyl-CoA <=> CoA + 3-Oxotetradecanoyl-CoA (R03858, EC 2.3.1.16). Catalysed by acetyl-CoA acyltransferase: fadI, fadA.
9. Lauroyl-CoA => 2-trans-Dodecenoyl-CoA. Lauroyl-CoA + FAD <=> 2-trans-Dodecenoyl-CoA + FADH2 (R03857, EC 1.3.99.-). Catalysed by acyl-CoA dehydrogenase: HBA18_03655, HBA18_05425.
10. 2-trans-Dodecenoyl-CoA <=> (S)-3-Hydroxydodecanoyl-CoA. (S)-3-Hydroxydodecanoyl-CoA <=> 2-trans-Dodecenoyl-CoA + H2O (R04170, EC 4.2.1.17). Catalysed by 3-hydroxyacyl-CoA dehydrogenase / enoyl-CoA hydratase / 3-hydroxybutyryl-CoA epimerase: fadJ; 3-hydroxyacyl-CoA dehydrogenase / enoyl-CoA hydratase / 3-hydroxybutyryl-CoA epimerase / enoyl-CoA isomerase: fadB.
11. (S)-3-Hydroxydodecanoyl-CoA <=> 3-Oxododecanoyl-CoA. (S)-3-Hydroxydodecanoyl-CoA + NAD+ <=> 3-Oxododecanoyl-CoA + NADH + H+ (R04741, EC 1.1.1.35). Catalysed by 3-hydroxyacyl-CoA dehydrogenase / enoyl-CoA hydratase / 3-hydroxybutyryl-CoA epimerase: fadJ; 3-hydroxyacyl-CoA dehydrogenase / enoyl-CoA hydratase / 3-hydroxybutyryl-CoA epimerase / enoyl-CoA isomerase: fadB.
12. 3-Oxododecanoyl-CoA <=> Decanoyl-CoA + Acetyl-CoA. Decanoyl-CoA + Acetyl-CoA <=> CoA + 3-Oxododecanoyl-CoA (R04742, EC 2.3.1.16). Catalysed by acetyl-CoA acyltransferase: fadI, fadA.
13. Decanoyl-CoA => trans-Dec-2-enoyl-CoA. Decanoyl-CoA + FAD <=> trans-Dec-2-enoyl-CoA + FADH2 (R04754, EC 1.3.99.-). Catalysed by acyl-CoA dehydrogenase: HBA18_03655, HBA18_05425.
14. trans-Dec-2-enoyl-CoA <=> (S)-Hydroxydecanoyl-CoA. (S)-Hydroxydecanoyl-CoA <=> trans-Dec-2-enoyl-CoA + H2O (R04744, EC 4.2.1.17). Catalysed by 3-hydroxyacyl-CoA dehydrogenase / enoyl-CoA hydratase / 3-hydroxybutyryl-CoA epimerase: fadJ; 3-hydroxyacyl-CoA dehydrogenase / enoyl-CoA hydratase / 3-hydroxybutyryl-CoA epimerase / enoyl-CoA isomerase: fadB.
15. (S)-Hydroxydecanoyl-CoA <=> 3-Oxodecanoyl-CoA. Reaction R04743. No gene is listed for this step.
16. 3-Oxodecanoyl-CoA <=> Octanoyl-CoA + Acetyl-CoA. Octanoyl-CoA + Acetyl-CoA <=> CoA + 3-Oxodecanoyl-CoA (R03778, EC 2.3.1.16). Catalysed by acetyl-CoA acyltransferase: fadI, fadA.
17. Octanoyl-CoA => trans-Oct-2-enoyl-CoA. Octanoyl-CoA + FAD <=> trans-Oct-2-enoyl-CoA + FADH2 (R03777, EC 1.3.99.-). Catalysed by acyl-CoA dehydrogenase: HBA18_03655, HBA18_05425.
18. trans-Oct-2-enoyl-CoA <=> (S)-3-Hydroxyoctanoyl-CoA. (S)-3-Hydroxyoctanoyl-CoA <=> trans-Oct-2-enoyl-CoA + H2O (R04746, EC 4.2.1.17). Catalysed by 3-hydroxyacyl-CoA dehydrogenase / enoyl-CoA hydratase / 3-hydroxybutyryl-CoA epimerase: fadJ; 3-hydroxyacyl-CoA dehydrogenase / enoyl-CoA hydratase / 3-hydroxybutyryl-CoA epimerase / enoyl-CoA isomerase: fadB.
19. (S)-3-Hydroxyoctanoyl-CoA <=> 3-Oxooctanoyl-CoA. (S)-3-Hydroxyoctanoyl-CoA + NAD+ <=> 3-Oxooctanoyl-CoA + NADH + H+ (R04745, EC 1.1.1.35). Catalysed by 3-hydroxyacyl-CoA dehydrogenase / enoyl-CoA hydratase / 3-hydroxybutyryl-CoA epimerase: fadJ; 3-hydroxyacyl-CoA dehydrogenase / enoyl-CoA hydratase / 3-hydroxybutyryl-CoA epimerase / enoyl-CoA isomerase: fadB.
20. 3-Oxooctanoyl-CoA <=> Hexanoyl-CoA + Acetyl-CoA. Hexanoyl-CoA + Acetyl-CoA <=> CoA + 3-Oxooctanoyl-CoA (R04747, EC 2.3.1.16). Catalysed by acetyl-CoA acyltransferase: fadI, fadA.
21. Hexanoyl-CoA => trans-Hex-2-enoyl-CoA. Hexanoyl-CoA + FAD <=> trans-Hex-2-enoyl-CoA + FADH2 (R04751, EC 1.3.99.-). Catalysed by acyl-CoA dehydrogenase: HBA18_03655, HBA18_05425.
22. trans-Hex-2-enoyl-CoA <=> (S)-Hydroxyhexanoyl-CoA. (S)-Hydroxyhexanoyl-CoA <=> trans-Hex-2-enoyl-CoA + H2O (R04749, EC 4.2.1.17). Catalysed by 3-hydroxyacyl-CoA dehydrogenase / enoyl-CoA hydratase / 3-hydroxybutyryl-CoA epimerase: fadJ; 3-hydroxyacyl-CoA dehydrogenase / enoyl-CoA hydratase / 3-hydroxybutyryl-CoA epimerase / enoyl-CoA isomerase: fadB.
23. (S)-Hydroxyhexanoyl-CoA <=> 3-Oxohexanoyl-CoA. (S)-Hydroxyhexanoyl-CoA + NAD+ <=> 3-Oxohexanoyl-CoA + NADH + H+ (R04748, EC 1.1.1.35). Catalysed by 3-hydroxyacyl-CoA dehydrogenase / enoyl-CoA hydratase / 3-hydroxybutyryl-CoA epimerase: fadJ; 3-hydroxyacyl-CoA dehydrogenase / enoyl-CoA hydratase / 3-hydroxybutyryl-CoA epimerase / enoyl-CoA isomerase: fadB.
24. 3-Oxohexanoyl-CoA <=> Butanoyl-CoA + Acetyl-CoA. Acetyl-CoA + Butanoyl-CoA <=> CoA + 3-Oxohexanoyl-CoA (R01177, EC 2.3.1.16, 2.3.1.9). Catalysed by acetyl-CoA C-acetyltransferase: HBA18_03305; acetyl-CoA acyltransferase: fadI, fadA.
25. Butanoyl-CoA => Crotonoyl-CoA. Butanoyl-CoA + FAD <=> FADH2 + Crotonoyl-CoA (R01175, EC 1.3.99.-). Catalysed by acyl-CoA dehydrogenase: HBA18_03655, HBA18_05425.
26. Crotonoyl-CoA <=> (S)-3-Hydroxybutanoyl-CoA. (S)-3-Hydroxybutanoyl-CoA <=> Crotonoyl-CoA + H2O (R03026, EC 4.2.1.17). Catalysed by 3-hydroxyacyl-CoA dehydrogenase / enoyl-CoA hydratase / 3-hydroxybutyryl-CoA epimerase: fadJ; 3-hydroxyacyl-CoA dehydrogenase / enoyl-CoA hydratase / 3-hydroxybutyryl-CoA epimerase / enoyl-CoA isomerase: fadB.
27. (S)-3-Hydroxybutanoyl-CoA <=> Acetoacetyl-CoA. (S)-3-Hydroxybutanoyl-CoA + NAD+ <=> Acetoacetyl-CoA + NADH + H+ (R01975, EC 1.1.1.35). Catalysed by 3-hydroxyacyl-CoA dehydrogenase / enoyl-CoA hydratase / 3-hydroxybutyryl-CoA epimerase: fadJ; 3-hydroxyacyl-CoA dehydrogenase / enoyl-CoA hydratase / 3-hydroxybutyryl-CoA epimerase / enoyl-CoA isomerase: fadB.
28. Acetoacetyl-CoA <=> Acetyl-CoA. 2 Acetyl-CoA <=> CoA + Acetoacetyl-CoA (R00238, EC 2.3.1.16, 2.3.1.9). Catalysed by acetyl-CoA C-acetyltransferase: HBA18_03305; acetyl-CoA acyltransferase: fadI, fadA.

## Further reactions
Hexadecanoic acid <=> Palmitoyl-CoA. ATP + Hexadecanoic acid + CoA <=> AMP + Palmitoyl-CoA + Diphosphate (R01280, EC 6.2.1.3). Catalysed by long-chain-fatty-acid---CoA ligase: HBA18_11765, HBA18_14960, fadD (HBA18_05055).
(S)-3-Hydroxybutanoyl-CoA <=> (R)-3-Hydroxybutanoyl-CoA (R03276, EC 5.1.2.3). Catalysed by 3-hydroxyacyl-CoA dehydrogenase / enoyl-CoA hydratase / 3-hydroxybutyryl-CoA epimerase: fadJ; 3-hydroxyacyl-CoA dehydrogenase / enoyl-CoA hydratase / 3-hydroxybutyryl-CoA epimerase / enoyl-CoA isomerase: fadB.
cis,cis-3,6-Dodecadienoyl-CoA <=> trans,cis-Lauro-2,6-dienoyl-CoA (R04756, EC 5.3.3.8). Catalysed by 3-hydroxyacyl-CoA dehydrogenase / enoyl-CoA hydratase / 3-hydroxybutyryl-CoA epimerase / enoyl-CoA isomerase: fadB.
Primary alcohol <=> Aldehyde. Primary alcohol + NAD+ <=> Aldehyde + NADH + H+ (R00623, EC 1.1.1.1). Catalysed by S-(hydroxymethyl)glutathione dehydrogenase / alcohol dehydrogenase: HBA18_14850; acetaldehyde dehydrogenase / alcohol dehydrogenase: adhE (HBA18_09310); alcohol dehydrogenase: yiaY (HBA18_15295).

## Modules complete in this genome
beta-Oxidation, acyl-CoA synthesis (M00086)
beta-Oxidation (M00087)
